Organism: Parabacteroides gordonii MS-1 = DSM 23371. Proteins placed by automatic annotation (unreviewed entries).

Sub-pathway: L-valine from pyruvate
Step 1 of 4: acetolactate synthase (EC 2.2.1.6). Genes: HMPREF1536_03052 (A0A0F5JCL4), HMPREF1536_03053 (A0A0F5JDR8)
  2 pyruvate + H(+) = (2S)-2-acetolactate + CO2 [RHEA:25249]
Step 3 of 4: dihydroxy-acid dehydratase (EC 4.2.1.9). Genes: ilvD (HMPREF1536_03051, A0A0F5JDL1)
  (2R,3R)-2,3-dihydroxy-3-methylpentanoate = (S)-3-methyl-2-oxopentanoate + H2O [RHEA:27694]
  (2R)-2,3-dihydroxy-3-methylbutanoate = 3-methyl-2-oxobutanoate + H2O [RHEA:24809]
Step 4 of 4: branched-chain-amino-acid transaminase (EC 2.6.1.42). Genes: HMPREF1536_05011 (A0A0F5IQF8)
  L-isoleucine + 2-oxoglutarate = (S)-3-methyl-2-oxopentanoate + L-glutamate [RHEA:24801]
  L-valine + 2-oxoglutarate = 3-methyl-2-oxobutanoate + L-glutamate [RHEA:24813]
  L-leucine + 2-oxoglutarate = 4-methyl-2-oxopentanoate + L-glutamate [RHEA:18321]

Not placed at a step:
Other members. Genes: HMPREF1536_03055 (A0A0F5JCV5)

Pathway: L-valine biosynthesis (amino-acid biosynthesis) in Parabacteroides gordonii MS-1 = DSM 23371.
